Organism: Cucumis sativus
Source: CucumberCyc enzyme list, placed on PMN pathways by enzyme name (computationally predicted pathway/genome database)

Steps:
1. stachyose + H2O => raffinose + α-D-galactopyranose (EC 3.2.1.22)
   no enzyme is linked to this step in the database
2. raffinose + H2O => α-D-galactopyranose + sucrose (EC 3.2.1)
   no enzyme is linked to this step in the database
3. α-D-galactopyranose + ATP => H+ + α-D-galactose 1-phosphate + ADP (EC 2.7.1.6)
   enzyme: galactokinase, encoded by Cucsa.252430
   follows step 4
4. H+ + α-D-galactose 1-phosphate + UTP => UDP-α-D-galactose + diphosphate (EC 2.7.7.10, 2.7.7.64)
   enzyme: UDP-galactose pyrophosphorylase, encoded by Cucsa.328110
   follows step 5
5. UDP-α-D-galactose <=> UDP-α-D-glucose (EC 5.1.3.2)
   enzyme: UDP-glucose 4-epimerase, encoded by Cucsa.114950, Cucsa.302850, Cucsa.304070, Cucsa.137370, Cucsa.252430
6. UDP-α-D-glucose + α-D-galactose 1-phosphate => UDP-α-D-galactose + α-D-glucopyranose 1-phosphate (EC 2.7.7.12)
   enzyme: UDP-glucose:alpha-D-galactose-1-phosphate uridylyltransferase, encoded by Cucsa.257940
   follows step 3
7. α-D-glucopyranose 1-phosphate + UTP + H+ <=> UDP-α-D-glucose + diphosphate (EC 2.7.7.64, 2.7.7.9)
   no enzyme is linked to this step in the database
   follows step 5, 3

Genes (7): Cucsa.252430, Cucsa.328110, Cucsa.114950, Cucsa.302850, Cucsa.304070, Cucsa.137370, Cucsa.257940

The pathway described above is: stachyose degradation

Identifier: PWY-6527
Pathway class: Sugar Degradation
Evidence in the reference record: computational

Summary (from the reference record of this pathway):
Translocation of raffinose and stachyose is pronounced in members of the Cucurbitaceae family. One of the photosynthetic products in Cucurbitaceae is translocated as raffinose and stachyose [PMID 12943544]. Galactose metabolism in fruits is poorly understood as compared to sucrose metabolism, Cucurbitaceae plants are excellent models to elucidate the various pathways of galactose metabolism, particularly those involved in fruit ripening [PMID 16829585]. This pathway describes the degradation of stachyose and raffinose and recruitment of α-D-galactose into the fruit sink where a series of enzymes phosphorylate them. Free galactose is not present in the sink tissues. The raffinose and stachyose oligosaccharides are first subjected to α-galactosidase activity, which release free galactose into the sink tissue. The pathway begins by the hydrolytic removal of α-D-galactose and is translocated into the fruit sink [PMID 16662141].
